AGORA2 Bacteroides fragilis str 3986 T B 9: Exchange/demand reaction
Organism: Bacteroides fragilis str 3986 T B 9
133 reactions and 102 genes.

1. Demand for ATP, Cytosolic (DM_atp_c_)
   ATP + H2O -> ADP + H+ + phosphate  (cytosol)
   MetaNetX MNXR892

2. DNA replication (dreplication)
   -> DNA replication  (cytosol)
   Genes: M083_RS10885 and M083_RS19420 and M083_RS03630 and M083_RS10860 and unknown genes and M083_RS05445 and M083_RS04280 and unknown genes and M083_RS09125 and unknown gene and M083_RS14565 and unknown gene and M083_RS19920 and M083_RS10790 and unknown genes and M083_RS18225 and M083_RS01845 and (M083_RS08965 or M083_RS07175 or M083_RS15515 or M083_RS04985 or M083_RS03315 or M083_RS05570) and (M083_RS08120 or M083_RS07970) and M083_RS02655

3. Protein biosynthesis (pbiosynthesis)
   -> Protein biosynthesis  (cytosol)
   Genes: M083_RS03865 and M083_RS03860 and M083_RS11265 and M083_RS03820 and M083_RS04670 and M083_RS19915 and M083_RS20350 and unknown gene and M083_RS17850 and M083_RS16730 and M083_RS03890 and M083_RS04675 and M083_RS03815 and M083_RS03925 and M083_RS03760 and M083_RS03840 and M083_RS02175 and M083_RS03800 and M083_RS03905 and M083_RS10705 and M083_RS18840 and M083_RS19155 and M083_RS10390 and M083_RS03880 and M083_RS03755 and M083_RS03805 and M083_RS20745 and M083_RS04550 and M083_RS03930 and unknown gene and (M083_RS00940 or M083_RS09765) and M083_RS03675 and M083_RS05370 and M083_RS03750 and M083_RS05530 and M083_RS0122020 and M083_RS16735 and M083_RS24185 and M083_RS07800 and M083_RS04680 and M083_RS16560 and M083_RS03920 and M083_RS03875 and M083_RS05375 and M083_RS15140 and unknown gene and M083_RS03870 and (M083_RS0122000 or M083_RS0122010) and unknown gene and M083_RS02645 and unknown gene and M083_RS05380 and M083_RS07625 and M083_RS03835 and M083_RS03895 and unknown gene and M083_RS00165 and M083_RS0122025 and M083_RS16740 and M083_RS13565 and unknown gene and M083_RS0121380 and M083_RS10965 and M083_RS03830 and M083_RS21060 and M083_RS02030 and M083_RS03885 and M083_RS13575 and M083_RS03845 and M083_RS24140 and M083_RS04660 and M083_RS03900 and M083_RS03855 and M083_RS03695 and M083_RS03825 and M083_RS10710 and M083_RS03850

4. RNA transcription (rtranscription)
   -> RNA transcription  (cytosol)
   Genes: M083_RS03770 and unknown genes and M083_RS06345 and M083_RS20755 and M083_RS10865 and M083_RS03765 and unknown gene and (M083_RS03935 or M083_RS03990) and unknown gene and M083_RS20265 and M083_RS20035

Boundary reactions, cytosol, leaves the system: 4-Hydroxy-benzyl alcohol; 5-deoxyribose; 5-Methylthio-D-ribose.

Boundary reactions, extracellular space, both ways: meso-2,6-Diaminoheptanedioate; 2-Oxobutanoate; 4-Aminobutanoate; 7-Dehydrochenodeoxycholate; 3alpha,12alpha-Dihydroxy-7-oxo-5beta-cholanate; chenodeoxycholate; lithocholate; Tyr-194 of apo-glycogenin protein (primer for glycogen synthesis); Acetate; N-acetylneuraminate; Adenine; Adenosine; Adenosylcobalamin; L-alanine; Amylopectin, 900 repeat units; amylose (n=300 repeat units, alpha-1,4-glc); L-arabinose; Arabinoxylan; Arabinotriose; L-arginine; benzoate; Benzamide; calcium(2+); Cob(I)alamin; Cob(II)alamin; Cadmium; L-cysteinylglycine; Cholate; Citrate; Chloride; Carbon dioxide; Co2+; Cu2+; L-cysteine; Cytidine; 2-deoxyadenosine; deoxycholic acid; Deoxycytidine; Dextrin; Deoxyguanosine; Deoxyinosine; Dimethylamine; Deoxyuridine; Fe2+; Fe3+; Formate; D-Fructose; Fumarate; D-Galactose; D-Glucosamine; glycolaldehyde; D-glucose; D-glucuronate; L-glutamate; Glycine; Glycerol; glycogen, structure 2 (glycogenin-1,6-{7[1,4-Glc], 4[1,4-Glc]}); glycogen, structure 4 (glycogenin-1,6-{2[1,4-Glc], [1,4-Glc]}); glycogen, structure 5 (glycogenin-2[1,4-Glc]); Guanosine; Oxidized glutathione; proton; Hydrogen; Water; Hydrogen sulfide; Hypoxanthine; Indole; Inosine; Isobutyrate, 2-Methylpropanoate; Isocaproate; Isovalerate, 3-Methylbutanoate; potassium; Kestose (2 fru, 1 glc inulin-type fructo-oligosaccharide); Kestopentaose (4 fru, 1 glc inulin-type fructo-oligosaccharide); Kestotetraose (3 fru, 1 glc inulin-type fructo-oligosaccharide); D-lactate; L-lactate; Lactose; L-leucine; L-lysine; Maltose; maltotriose; D-Mannose; mannotriose (beta-1,4); Melibiose; L-methionine; magnesium; Mn2+; Menaquinone 7; Menaquinone 8; Sodium; Ammonium; O2; phenylacetate; L-phenylalanine; Protoheme; hydrogenphosphate; Propionate; Diphosphate; L-proline; Putrescine; Pyruvate; Raffinose; Riboflavin; L-serine; sulfate; Spermidine; starch, structure 1 (1,6-{7[1,4-Glc], 4[1,4-Glc]}); starch, structure 2 (1,6-{2[1,4-Glc], [1,4-Glc]}); Stachyose; Succinate; Sucrose; Thiamin; Thymidine; L-tryptophan; tetradecanoate (n-C14:0); uracil; Urea; Uridine; L-valine; Xanthine; aldehydo-D-xylose; Xylooligosaccharide, xylotetraose; Zinc.

Boundary reactions, cytosol, both ways: Produced biomass; Reduced glutathione.

Genes: M083_RS10885, M083_RS19420, M083_RS03630, M083_RS10860, M083_RS05445, M083_RS04280, M083_RS09125, M083_RS14565, M083_RS19920, M083_RS10790, M083_RS18225, M083_RS01845, M083_RS08965, M083_RS07175, M083_RS15515, M083_RS04985, M083_RS03315, M083_RS05570, M083_RS08120, M083_RS07970, M083_RS02655, M083_RS03865, M083_RS03860, M083_RS11265, M083_RS03820, M083_RS04670, M083_RS19915, M083_RS20350, M083_RS17850, M083_RS16730, M083_RS03890, M083_RS04675, M083_RS03815, M083_RS03925, M083_RS03760, M083_RS03840, M083_RS02175, M083_RS03800, M083_RS03905, M083_RS10705, M083_RS18840, M083_RS19155, M083_RS10390, M083_RS03880, M083_RS03755, M083_RS03805, M083_RS20745, M083_RS04550, M083_RS03930, M083_RS00940, M083_RS09765, M083_RS03675, M083_RS05370, M083_RS03750, M083_RS05530, M083_RS0122020, M083_RS16735, M083_RS24185, M083_RS07800, M083_RS04680, M083_RS16560, M083_RS03920, M083_RS03875, M083_RS05375, M083_RS15140, M083_RS03870, M083_RS0122000, M083_RS0122010, M083_RS02645, M083_RS05380, M083_RS07625, M083_RS03835, M083_RS03895, M083_RS00165, M083_RS0122025, M083_RS16740, M083_RS13565, M083_RS0121380, M083_RS10965, M083_RS03830, M083_RS21060, M083_RS02030, M083_RS03885, M083_RS13575, M083_RS03845, M083_RS24140, M083_RS04660, M083_RS03900, M083_RS03855, M083_RS03695, M083_RS03825, M083_RS10710, M083_RS03850, M083_RS03770, M083_RS06345, M083_RS20755, M083_RS10865, M083_RS03765, M083_RS03935, M083_RS03990, M083_RS20265, M083_RS20035